# RNA processing > RNA modification > mRNA methylation > adenosine N6-methylation > adenosine N6-methyltransferase complex > regulatory component FIP37

Organism: Schrenkiella parvula
Source: MapMan bin assignment (PLAZA 5.0)

Genes assigned to this bin (1):
- Sp5g08230

Identifier: 16.5.8.1.1.3
Parent bin: RNA processing > RNA modification > mRNA methylation > adenosine N6-methylation > adenosine N6-methyltransferase complex
